Pathway: Ascorbate and aldarate metabolism - Solitalea lacus
KEGG pathway slas00053
Organism: Solitalea lacus (Prokaryotes > Bacteria > Bacteroidota > Solitalea)
The steps and any description are KEGG's general ones. This genome's genes are matched to them by orthology.
Class: Metabolism > Carbohydrate metabolism

## UDP-GlcA/GalA biosynthesis, UDP-Glc => UDP-GlcA => UDP-GalA (module M00999, complete in this genome)
1. UDP-glucose => UDP-glucuronate. UDP-glucose + H2O + 2 NAD+ <=> UDP-glucuronate + 2 NADH + 2 H+ (R00286, EC 1.1.1.22). Catalysed by UDPglucose 6-dehydrogenase: L2B55_04415, L2B55_16300.
2. UDP-glucuronate <=> UDP-D-galacturonate (R01385, EC 5.1.3.6). Catalysed by UDP-glucuronate 4-epimerase: L2B55_00355.

## Further reactions
  D-Glucuronolactone <=> D-Glucarate. D-Glucuronolactone + NAD+ + 2 H2O <=> D-Glucarate + NADH + H+ (R02957, EC 1.2.1.3). Catalysed by aldehyde dehydrogenase (NAD+): L2B55_06665.
  2,5-Dioxopentanoate <=> 2-Oxoglutarate. 2,5-Dioxopentanoate + NADP+ + H2O <=> 2-Oxoglutarate + NADPH + H+ (R00264, EC 1.2.1.26, 1.2.1.3). Catalysed by aldehyde dehydrogenase (NAD+): L2B55_06665; 2,5-dioxopentanoate dehydrogenase: L2B55_07400.

## Modules complete in this genome
  UDP-GlcA/GalA biosynthesis, UDP-Glc => UDP-GlcA => UDP-GalA (M00999)
